superpathay of heme b biosynthesis from glutamate

Organism: Eucalyptus grandis
Source: EgrandisCyc enzyme list, placed on PMN pathways by enzyme name (computationally predicted pathway/genome database)

Identifier: PWY-5918
Pathway class: Heme b Biosynthesis
Sub-pathways: heme b biosynthesis I (aerobic); tetrapyrrole biosynthesis I (from glutamate)
Linked pathways: L-glutamate -> L-glutamate Biosynthesis
Evidence in the reference record: computational

Summary (from the reference record of this pathway):
Heme (protoheme, heme b) is an iron-containing prosthetic group found in many essential proteins including cytochromes and heme-containing globins. In addition to its role in oxidative metabolism, heme also functions as a regulatory molecule in transcription, translation, protein targeting, protein stability, and cellular differentiation. Heme is a porphyrin member of the cyclic tetrapyrroles. Even though it is biosynthesized as protoheme, different derivatives of protoheme can be formed that differ in modifications to the porphyrin ring, including how it is bound to the protein, such as heme o, heme a, heme c, and heme d. The protoheme biosynthetic pathway shown here is found in some bacteria (including Escherichia coli), archaea, and plants. In these organisms the tetrapyrrole biosynthesis pathway starts with glutamate (see above and tetrapyrrole biosynthesis I (from glutamate)). In many other organisms, including animals, fungi, apicomplexan protozoa (such as the malaria parasite Plasmodium falciparum [PMID 15144063]), and members of the α-proteobacteria, the tetrapyrrole biosynthesis pathway starts with glycine and succinyl-CoA. Both the glycine and glutamate pathways are present in the chloroplast-containing Euglena gracilis (reviewed in [PMID 13680202, 15576047, 12051904, 16093570]).

Steps:
[tetrapyrrole biosynthesis I (from glutamate)]
1. a tRNAglu + L-glutamate + ATP => an L-glutamyl-[tRNAGlu] + diphosphate + AMP (EC 6.1.1.17; GLURS-RXN)
   no enzyme is linked to this step in the database
2. an L-glutamyl-[tRNAGlu] + NADPH + H+ => (S)-4-amino-5-oxopentanoate + NADP+ + a tRNAglu (EC 1.2.1.70; GLUTRNAREDUCT-RXN)
   enzyme: glutamyl-tRNA reductase, encoded by Eucgr.F00461, Eucgr.F02174
3. (S)-4-amino-5-oxopentanoate => 5-aminolevulinate (EC 5.4.3.8; GSAAMINOTRANS-RXN)
   enzyme: glutamate-1-semialdehyde aminotransferase, encoded by Eucgr.K00727, Eucgr.H04763
4. 2 5-aminolevulinate => H+ + 2 H2O + porphobilinogen (EC 4.2.1.24; PORPHOBILSYNTH-RXN)
   enzyme: porphobilinogen synthase, encoded by Eucgr.F03796
5. 4 porphobilinogen + H2O => preuroporphyrinogen + 4 ammonium (EC 2.5.1.61; OHMETHYLBILANESYN-RXN)
   enzyme: hydroxymethylbilane synthase, encoded by Eucgr.C00142
6. preuroporphyrinogen => uroporphyrinogen-III + H2O (EC 4.2.1.75; UROGENIIISYN-RXN)
   enzyme: uroporphyrinogen-III synthase, encoded by Eucgr.F02370
[heme b biosynthesis I (aerobic)]
7. uroporphyrinogen-III + 4 H+ => coproporphyrinogen III + 4 CO2 (EC 4.1.1.37; UROGENDECARBOX-RXN)
   enzyme: uroporphyrinogen decarboxylase, encoded by Eucgr.G03125, Eucgr.F01239
8. coproporphyrinogen III + dioxygen + 2 H+ => protoporphyrinogen IX + 2 CO2 + 2 H2O (EC 1.3.3.3; RXN0-1461)
   enzyme: coproporphyrinogen III oxidase, encoded by Eucgr.K01354
9. protoporphyrinogen IX + 3 dioxygen => protoporphyrin IX + 3 hydrogen peroxide (EC 1.3.3.4; PROTOPORGENOXI-RXN)
   enzyme: protoporphyrinogen oxidase, encoded by Eucgr.J02313, Eucgr.K00558
10. protoporphyrin IX + Fe2+ => protoheme + 2 H+ (EC 4.98.1.1; PROTOHEMEFERROCHELAT-RXN; location: periplasm (sensu Gram-negative Bacteria), cytosol)
   enzyme: ferrochelatase, encoded by Eucgr.H05051, Eucgr.C00637

Genes (14): Eucgr.F00461, Eucgr.F02174, Eucgr.K00727, Eucgr.H04763, Eucgr.F03796, Eucgr.C00142, Eucgr.F02370, Eucgr.G03125, Eucgr.F01239, Eucgr.K01354, Eucgr.J02313, Eucgr.K00558, Eucgr.H05051, Eucgr.C00637
